Pathway: Ascorbate and aldarate metabolism - Squalius cephalus (European chub)
KEGG pathway scep00053
Organism: Squalius cephalus (European chub)
Derived from the reference map by orthology, which does not show that the pathway is active here.
Only part of this genome's gene assignments is listed here.
Class: Metabolism > Carbohydrate metabolism

[Ascorbate biosynthesis, animals, glucose-1P => ascorbate (module M00129, partly present)]
1. D-Glucose 1-phosphate => UDP-glucose. Reaction R00289.
2. UDP-glucose => UDP-glucuronate. UDP-glucose + H2O + 2 NAD+ <=> UDP-glucuronate + 2 NADH + 2 H+ (R00286, EC 1.1.1.22). Catalysed by UDPglucose 6-dehydrogenase: ugdh (307149639).
3. UDP-glucuronate <=> beta-D-Glucuronoside. UDP-glucuronate + ROH <=> UDP + beta-D-Glucuronoside (R01383, EC 2.4.1.17). Catalysed by glucuronosyltransferase: LOC307146521 (307146521).
4. beta-D-Glucuronoside => D-Glucuronate. H2O + beta-D-Glucuronoside <=> D-Glucuronate + Alcohol (R01478, EC 3.2.1.31). Catalysed by beta-glucuronidase: gusb (307158877).
5. D-Glucuronate <=> L-Gulonate. L-Gulonate + NADP+ <=> D-Glucuronate + NADPH + H+ (R01481, EC 1.1.1.2). Catalysed by alcohol dehydrogenase (NADP+): akr1a1a (307158957), akr1a1b (307166492).
6. L-Gulonate <=> L-Gulono-1,4-lactone. L-Gulono-1,4-lactone + H2O <=> L-Gulonate (R02933, EC 3.1.1.17). Catalysed by gluconolactonase: rgn (307166436).
7. L-Gulono-1,4-lactone => Ascorbate. Reaction R03184 then R00647 or R10053.

[Further reactions]
UDP-glucuronate => D-Glucuronate. UDP-glucuronate + H2O <=> UDP + D-Glucuronate (R08615, EC 2.4.1.17). Catalysed by glucuronosyltransferase: LOC307146521.
D-Glucuronolactone <=> D-Glucarate. D-Glucuronolactone + NAD+ + 2 H2O <=> D-Glucarate + NADH + H+ (R02957, EC 1.2.1.3). Catalysed by aldehyde dehydrogenase family 9 member A1: aldh9a1b (307161120), aldh9a1a.1 (307173694).
